# Sulfur metabolism - Nicrophorus vespilloides (burying beetle)
KEGG pathway nvl00920
Organism: Nicrophorus vespilloides (burying beetle) (Eukaryotes > Animals > Insects > Coleoptera)
Derived from the reference map by orthology, which does not show that the pathway is active here.
Class: Metabolism > Energy metabolism

Reactions
  Sulfate <=> Adenylyl sulfate. ATP + Sulfate <=> Diphosphate + Adenylyl sulfate (R00529, EC 2.7.7.4). Catalysed by 3'-phosphoadenosine 5'-phosphosulfate synthase: 108565339, 108569427.
  Adenylyl sulfate => 3'-Phosphoadenylyl sulfate. ATP + Adenylyl sulfate <=> ADP + 3'-Phosphoadenylyl sulfate (R00509, EC 2.7.1.25). Catalysed by 3'-phosphoadenosine 5'-phosphosulfate synthase: 108565339, 108569427.
  3'-Phosphoadenylyl sulfate => Adenylyl sulfate. 3'-Phosphoadenylyl sulfate + H2O <=> Adenylyl sulfate + Orthophosphate (R00508, EC 3.1.3.7). Catalysed by 3'(2'), 5'-bisphosphate nucleotidase: 108556779; Golgi-resident PAP phosphatase: 108563603.
  Sulfite => Sulfate. Sulfite + Oxygen + H2O <=> Sulfate + Hydrogen peroxide (R00533, EC 1.8.3.1). Catalysed by sulfite oxidase: shop (108565892).
  Hydrogen sulfide => S-Sulfanylglutathione. Hydrogen sulfide + Glutathione + Quinone <=> S-Sulfanylglutathione + Hydroquinone (R11929, EC 1.8.5.8). Catalysed by eukaryotic sulfide quinone oxidoreductase: Sqor (108557478).
  S-Sulfanylglutathione => Sulfite. S-Sulfanylglutathione + Oxygen + H2O <=> Glutathione + Sulfite (R08678, EC 1.13.11.18). Catalysed by sulfur dioxygenase: 108559405.
  Methanethiol => Hydrogen sulfide. Methanethiol + Oxygen + H2O <=> Hydrogen sulfide + Formaldehyde + Hydrogen peroxide (R01851, EC 1.8.3.4). Catalysed by methanethiol oxidase: 108557176, 108557178, 108557179, 108562033, 108564105.
